Ascorbate and aldarate metabolism - Microterricola viridarii
KEGG pathway mvd00053
Organism: Microterricola viridarii (Prokaryotes > Bacteria > Actinomycetota > Microterricola)
Derived from the reference map by orthology, which does not show that the pathway is active here.
Class: Metabolism > Carbohydrate metabolism

Reactions:
- UDP-glucose => UDP-glucuronate. UDP-glucose + H2O + 2 NAD+ <=> UDP-glucuronate + 2 NADH + 2 H+ (R00286, EC 1.1.1.22). Catalysed by UDPglucose 6-dehydrogenase: AWU67_12725.
- Ascorbate => L-Ascorbate 6-phosphate. Protein N(pi)-phospho-L-histidine + Ascorbate <=> Protein histidine + L-Ascorbate 6-phosphate (R07671, EC 2.7.1.194). Catalysed by ascorbate PTS system EIIA or EIIAB component: AWU67_01795; ascorbate PTS system EIIB component: AWU67_01800.
- L-Ribulose 5-phosphate <=> D-Xylulose 5-phosphate (R05850, EC 5.1.3.4). Catalysed by L-ribulose-5-phosphate 4-epimerase: AWU67_11895, AWU67_12540.
- L-Galactose => L-Galactono-1,4-lactone. L-Galactose + NAD+ <=> L-Galactono-1,4-lactone + NADH + H+ (R07675, EC 1.1.1.122). Catalysed by D-threo-aldose 1-dehydrogenase: AWU67_13950.
- D-Glucuronolactone <=> D-Glucarate. D-Glucuronolactone + NAD+ + 2 H2O <=> D-Glucarate + NADH + H+ (R02957, EC 1.2.1.3). Catalysed by aldehyde dehydrogenase (NAD+): AWU67_03690.
- 2,5-Dioxopentanoate <=> 2-Oxoglutarate. 2,5-Dioxopentanoate + NADP+ + H2O <=> 2-Oxoglutarate + NADPH + H+ (R00264, EC 1.2.1.3). Catalysed by aldehyde dehydrogenase (NAD+): AWU67_03690.
- D-Galacturonate => D-Galactaro-1,5-lactone. D-Galacturonate + NAD+ <=> D-Galactaro-1,5-lactone + NADH + H+ (R10841, EC 1.1.1.203). Catalysed by uronate dehydrogenase: AWU67_15095.
- 3-Dehydro-L-gulonate => 3-Dehydro-L-gulonate 6-phosphate. 3-Dehydro-L-gulonate + ATP <=> 3-Dehydro-L-gulonate 6-phosphate + ADP (R07127, EC 2.7.1.53). Catalysed by L-xylulokinase: AWU67_00105.
